L-homocysteine biosynthesis in Polaribacter butkevichii

Class: Amino-acid biosynthesis. Proteins placed by automatic annotation (unreviewed entries).

Sub-pathway: L-homocysteine from S-adenosyl-L-homocysteine
Step 1 of 1: adenosylhomocysteinase (EC 3.13.2.1). Genes: ahcY (BTO14_10995, A0A2P6C6M3)
  S-adenosyl-L-homocysteine + H2O = L-homocysteine + adenosine [RHEA:21708]
